Coenzyme A biosynthesis in Halorubrum coriense DSM 10284

Class: Cofactor biosynthesis. Proteins placed by automatic annotation (unreviewed entries).

Sub-pathway: CoA from (R)-pantothenate
Step 3 of 5: phosphopantothenoylcysteine decarboxylase (EC 4.1.1.36); phosphopantothenate--cysteine ligase (CTP) (EC 6.3.2.5). Genes: coaBC (C464_08515, M0EMC1)
  N-[(R)-4-phosphopantothenoyl]-L-cysteine + H(+) = (R)-4'-phosphopantetheine + CO2 [RHEA:16793]
  (R)-4'-phosphopantothenate + L-cysteine + CTP = N-[(R)-4-phosphopantothenoyl]-L-cysteine + CMP + diphosphate + H(+) [RHEA:19397]
Step 4 of 5: pantetheine-phosphate adenylyltransferase (EC 2.7.7.3). Genes: coaD (C464_09307, M0EJQ6)
  (R)-4'-phosphopantetheine + ATP + H(+) = 3'-dephospho-CoA + diphosphate [RHEA:19801]

Not placed at a step:
Member: 3-methyl-2-oxobutanoate hydroxymethyltransferase (EC 2.1.2.11). Genes: panB (C464_14810, M0E8M5)
  (6R)-5,10-methylene-5,6,7,8-tetrahydrofolate + 3-methyl-2-oxobutanoate + H2O = 2-dehydropantoate + (6S)-5,6,7,8-tetrahydrofolate [RHEA:11824]
Member: 2-dehydropantoate 2-reductase (EC 1.1.1.169). Genes: C464_01866 (M0EWM9)
  (R)-pantoate + NADP(+) = 2-dehydropantoate + NADPH + H(+) [RHEA:16233]
  (R)-pantoate + NAD(+) = 2-dehydropantoate + NADH + H(+) [RHEA:61292]
Member: aspartate 1-decarboxylase (EC 4.1.1.11). Genes: mfnA (C464_13745, M0EBQ8)
  L-aspartate + H(+) = beta-alanine + CO2 [RHEA:19497]
Member: 4-phosphopantoate--beta-alanine ligase (EC 6.3.2.36). Genes: C464_08495 (M0EIH4)
  (R)-4-phosphopantoate + beta-alanine + ATP = (R)-4'-phosphopantothenate + AMP + diphosphate + H(+) [RHEA:27930]
Member: pantoate kinase (EC 2.7.1.169). Genes: C464_13365 (M0EBV3)
  (R)-pantoate + ATP = (R)-4-phosphopantoate + ADP + H(+) [RHEA:28246]
Member: GTP-dependent dephospho-CoA kinase (EC 2.7.1.237). Genes: C464_14375 (M0EAI5)
  3'-dephospho-CoA + GTP = GDP + CoA + H(+) [RHEA:61156]
